One subsystem of EMBL GEMs Nitrobacter vulgaris Ab1, a genome-scale metabolic model of Nitrobacter vulgaris Ab1: 124 reactions and 94 genes.
The model file names no subsystems; reactions are grouped by the subsystem or pathway that their identifiers have in BiGG, VMH, KEGG or MetaCyc, so a group may be only a fragment of its pathway.

reaction | equation | compartment | EC | gene rule | PMID
4-aminobenzoate synthase | 4-amino-4-deoxychorismate => 4-Aminobenzoate + H+ + Pyruvate | cytosol | 4.1.3.38 | WP_079446824.1 | -
Dihydropteroate synthase | 4-Aminobenzoate + 6-hydroxymethyl-dihydropterin pyrophosphate => Dihydropteroate + Diphosphate | cytosol | 2.5.1.15 | WP_079447343.1 | -
Dihydrofolate synthase | ATP + Dihydropteroate + L-Glutamate => ADP + 7,8-Dihydrofolate + H+ + Phosphate | cytosol | 6.3.2.17 | WP_079445106.1 | -
Dihydrofolate reductase | 7,8-Dihydrofolate + H+ + NADPH <=> NADP+ + 5,6,7,8-Tetrahydrofolate | cytosol | 1.5.1.3 | WP_079447381.1 | -
1-deoxy-D-xylulose 5-phosphate synthase | Glyceraldehyde 3-phosphate + H+ + Pyruvate => CO2 + 1-deoxy-D-xylulose 5-phosphate | cytosol | 2.2.1.7 | - | -
1-deoxy-D-xylulose reductoisomerase | 1-deoxy-D-xylulose 5-phosphate + H+ + NADPH => 2-C-methyl-D-erythritol 4-phosphate + NADP+ | cytosol | 1.1.1.267 | WP_079446651.1 | -
2-C-methyl-D-erythritol 4-phosphate cytidylyltransferase | 2-C-methyl-D-erythritol 4-phosphate + CTP + H+ => 4-(cytidine 5'-diphospho)-2-C-methyl-D-erythritol + Diphosphate | cytosol | 2.7.7.60 | - | -
4-(cytidine 5'-diphospho)-2-C-methyl-D-erythritol kinase | 4-(cytidine 5'-diphospho)-2-C-methyl-D-erythritol + ATP => 2-phospho-4-(cytidine 5'-diphospho)-2-C-methyl-D-erythritol + ADP + H+ | cytosol | 2.7.1.148 | WP_079447705.1 | -
2-C-methyl-D-erythritol 2,4-cyclodiphosphate synthase | 2-phospho-4-(cytidine 5'-diphospho)-2-C-methyl-D-erythritol => 2-C-methyl-D-erythritol 2,4-cyclodiphosphate + CMP | cytosol | 4.6.1.12 | WP_079446393.1 | -
2C-methyl-D-erythritol 2,4 cyclodiphosphate dehydratase | 2-C-methyl-D-erythritol 2,4-cyclodiphosphate + NADH => 1-hydroxy-2-methyl-2-(E)-butenyl 4-diphosphate + H2O + NAD+ | cytosol | - | WP_079445649.1 | -
1-hydroxy-2-methyl-2-(E)-butenyl 4-diphosphate reductase (dmpp) | H+ + 1-hydroxy-2-methyl-2-(E)-butenyl 4-diphosphate + NADH => Dimethylallyl diphosphate + H2O + NAD+ | cytosol | 1.17.1.2 | WP_079445218.1 or WP_079447297.1 | -
Dimethylallyltranstransferase | Dimethylallyl diphosphate + Isopentenyl diphosphate => Geranyl diphosphate + Diphosphate | cytosol | 2.5.1.1 | WP_079445652.1 or WP_079447604.1 | -
Geranyltranstransferase | Geranyl diphosphate + Isopentenyl diphosphate => Farnesyl diphosphate + Diphosphate | cytosol | 2.5.1.10 | WP_079445652.1 or WP_079447302.1 or WP_079447604.1 | -
Heme O synthase | Farnesyl diphosphate + H2O + Protoheme => Heme O + Diphosphate | cytosol | 2.5.1.- | WP_079448470.1 | -
Octaprenyl pyrophosphate synthase | Farnesyl diphosphate + 5 Isopentenyl diphosphate => All-trans-Octaprenyl diphosphate + 5 Diphosphate | cytosol | 2.5.1.90 | WP_079447604.1 | -
1,4-dihydroxy-2-naphthoate octaprenyltransferase | 1,4-Dihydroxy-2-naphthoate + All-trans-Octaprenyl diphosphate => 2-Demethylmenaquinone 8 + CO2 + H+ + Diphosphate | cytosol | - | - | -
S-adenosylmethione:2-demethylmenaquinone methyltransferase | 2-Demethylmenaquinone 8 + S-Adenosyl-L-methionine => S-Adenosyl-L-homocysteine + H+ + Menaquinone 8 | cytosol | - | WP_079445142.1 | -
L-aspartate oxidase | L-Aspartate + Menaquinone 8 => H+ + Iminoaspartate + Menaquinol 8 | cytosol | - | WP_079447476.1 | -
Quinolinate synthase | Dihydroxyacetone phosphate + Iminoaspartate => 2 H2O + Phosphate + Quinolinate | cytosol | 2.5.1.72 | WP_079447475.1 | -
Nicotinate-nucleotide diphosphorylase (carboxylating) | 2 H+ + 5-Phospho-alpha-D-ribose 1-diphosphate + Quinolinate => CO2 + Nicotinate D-ribonucleotide + Diphosphate | cytosol | 2.4.2.19 | WP_079447477.1 | -
Undecaprenyl diphosphate synthase | Farnesyl diphosphate + 8 Isopentenyl diphosphate => 8 Diphosphate + Undecaprenyl diphosphate | cytosol | 2.5.1, 2.5.1.31, 2.5.1. | WP_079446653.1 | -
1-hydroxy-2-methyl-2-(E)-butenyl 4-diphosphate reductase (ipdp) | H+ + 1-hydroxy-2-methyl-2-(E)-butenyl 4-diphosphate + NADH => H2O + Isopentenyl diphosphate + NAD+ | cytosol | 1.17.1.2 | WP_079445218.1 or WP_079447297.1 | -
Pyridoxine 5'-phosphate synthase | 1-deoxy-D-xylulose 5-phosphate + NAD+ + O-Phospho-4-hydroxy-L-threonine => CO2 + H+ + 2 H2O + NADH + Pyridoxine 5'-phosphate + Phosphate | cytosol | - | WP_079446758.1 and WP_079446819.1 | -
Pyridoxine 5'-phosphate oxidase | O2 + Pyridoxine 5'-phosphate => Hydrogen peroxide + Pyridoxal 5'-phosphate | cytosol | 1.4.3.5 | WP_079445761.1 | -
D-alanine transaminase | D-Alanine + Pyridoxal 5'-phosphate => Pyridoxamine 5'-phosphate + Pyruvate | cytosol | - | WP_079446858.1 | -
Pyridoxamine 5'-phosphate oxidase | H2O + O2 + Pyridoxamine 5'-phosphate => Hydrogen peroxide + Ammonium + Pyridoxal 5'-phosphate | cytosol | 1.4.3.5 | WP_079445761.1 | -
Alanine transaminase | L-Alanine + Pyridoxal 5'-phosphate => Pyridoxamine 5'-phosphate + Pyruvate | cytosol | - | WP_079446858.1 | -
Thiazole phosphate synthesis | ATP + L-Cysteine + 1-deoxy-D-xylulose 5-phosphate + L-Tyrosine => 4-Methyl-5-(2-phosphoethyl)-thiazole + L-Alanine + AMP + CO2 + H+ + H2O + Diphosphate + 4-Hydroxy-benzyl alcohol | cytosol | - | WP_079446852.1 or WP_079447508.1 | -
Thiamine-phosphate diphosphorylase | 2-Methyl-4-amino-5-hydroxymethylpyrimidine diphosphate + 4-Methyl-5-(2-phosphoethyl)-thiazole + H+ => Diphosphate + Thiamin monophosphate | cytosol | 2.5.1.3 | WP_079447509.1 | -
Thiamine-phosphate kinase | ATP + Thiamin monophosphate => ADP + Thiamine diphosphate | cytosol | 2.7.4.16 | WP_079446852.1 | -
4-amino-2-methyl-5-phosphomethylpyrimidine synthetase | 5-amino-1-(5-phospho-D-ribosyl)imidazole + H2O => 4-Amino-2-methyl-5-phosphomethylpyrimidine + 2 Formate + 4 H+ | cytosol | - | WP_079447510.1 | -
Phosphomethylpyrimidine kinase | 4-Amino-2-methyl-5-phosphomethylpyrimidine + ATP => 2-Methyl-4-amino-5-hydroxymethylpyrimidine diphosphate + ADP | cytosol | 2.7.4.7 | WP_079446134.1 | -
2-Methyl-4-amino-5-hydroxymethylpyrimidine diphosphatase | 2-Methyl-4-amino-5-hydroxymethylpyrimidine diphosphate + H2O => 4-Amino-2-methyl-5-phosphomethylpyrimidine + H+ + Phosphate | cytosol | - | WP_079447645.1 | -
4-amino-2-methyl-5-phosphomethylpyrimidine synthetase | 5-amino-1-(5-phospho-D-ribosyl)imidazole + H2O + NAD+ => 4-Amino-2-methyl-5-phosphomethylpyrimidine + 2 Formate + 3 H+ + NADH | cytosol | - | WP_079447510.1 | -
Aspartate 1-decarboxylase | L-Aspartate + H+ => Beta-Alanine + CO2 | cytosol | 4.1.1.15 | WP_079446150.1 | -
Pantothenate synthase | Beta-Alanine + ATP + (R)-Pantoate => AMP + H+ + (R)-Pantothenate + Diphosphate | cytosol | 6.3.2.1 | WP_079446836.1 | -
Pantothenate kinase | ATP + (R)-Pantothenate => D-4'-Phosphopantothenate + ADP + H+ | cytosol | 2.7.1.33 | WP_079445181.1 | -
Phosphopantothenate-cysteine ligase | D-4'-Phosphopantothenate + CTP + L-Cysteine => N-((R)-4-Phosphopantothenoyl)-L-cysteine + CMP + H+ + Diphosphate | cytosol | 6.3.2.5 | WP_079445099.1 | -
Phosphopantothenoylcysteine decarboxylase | N-((R)-4-Phosphopantothenoyl)-L-cysteine + H+ => CO2 + Pantetheine 4'-phosphate | cytosol | 4.1.1.36 | WP_079445099.1 | -
Pantetheine-phosphate adenylyltransferase | ATP + H+ + Pantetheine 4'-phosphate => Dephospho-CoA + Diphosphate | cytosol | 2.7.7.3 | WP_079446964.1 | -
Dephospho-CoA kinase | ATP + Dephospho-CoA => ADP + CoA + H+ | cytosol | 2.7.1.24 | WP_079445167.1 | -
L-aspartate oxidase | L-Aspartate + Ubiquinone-8 => H+ + Iminoaspartate + Ubiquinol-8 | cytosol | - | WP_079447476.1 | -
L-aspartate oxidase | L-Aspartate + Fumarate => H+ + Iminoaspartate + Succinate | cytosol | 1.5.99 | WP_079447476.1 | -
L-aspartate oxidase | L-Aspartate + O2 => H+ + Hydrogen peroxide + Iminoaspartate | cytosol | 1.4.3.16 | WP_079447476.1 | -
Biotin synthase (ala-L producing) | L-Cysteine + Dethiobiotin => L-Alanine + Biotin + 2 H+ | cytosol | - | WP_079445318.1 | -
Biotin synthase | Dethiobiotin + 2 Sulfur <=> Biotin + Hydrogen sulfide | cytosol | 2.8.1.6 | - | -
Biotin synthase | S-Adenosyl-L-methionine + Dethiobiotin + Sulfur => Biotin + 5'-Deoxyadenosine + H+ + L-Methionine | cytosol | 2.8.1.6 | WP_079445318.1 | -
5'-deoxyadenosine nuclosidase | 5'-Deoxyadenosine + H2O => 5'-deoxyribose + Adenine | cytosol | - | WP_079448165.1 | -
Cyclic pyranopterin monophosphate synthase | GTP + H2O => Cyclic pyranopterin monophosphate + Diphosphate | cytosol | 4.1.99.18 | - | -
Molybdopterin synthase | Cyclic pyranopterin monophosphate + Cu2+ + 2 MoaD Protein with thiocarboxylate => 5 H+ + 2 MoaD Protein with carboxylate + Molybdopterin | cytosol | - | WP_079447550.1 and WP_079447551.1 | -
Molybdopterin synthase sulfurylase | ATP + H+ + MoaD Protein with carboxylate => MoaD Protein with bound AMP + Diphosphate | cytosol | - | - | -
MoaD sulfuration (nadh, assumed) | IscS with bound sulfur + MoaD Protein with bound AMP + NADH => AMP + IscS sulfur acceptor protein + MoaD Protein with thiocarboxylate + NAD+ | cytosol | - | WP_079446806.1 and WP_079447551.1 | -
ISC Cysteine desulfuration | L-Cysteine + IscS sulfur acceptor protein => L-Alanine + IscS with bound sulfur | cytosol | - | WP_079446806.1 | -
Molybdopterin adenylyltransferase | ATP + H+ + Molybdopterin => Adenylated molybdopterin + Diphosphate | cytosol | 2.7.7.75 | WP_079447610.1 | -
Bis-molybdenum cofactor synthase | Molybdenum cofactor + Adenylated molybdopterin => AMP + Bis-molybdenum cofactor + Cu2+ | cytosol | - | WP_079447051.1 | -
Bis-molybdopterin guanine dinucleotide synthase (single GDP) | Bis-molybdenum cofactor + GTP + H+ => Bis-molybdopterin mono-guanine dinucleotide + Diphosphate | cytosol | - | WP_079446043.1 | -
Bis-molybdopterin guanine dinucleotide synthase | Bis-molybdopterin mono-guanine dinucleotide + GTP + H+ => Bis-molybdopterin guanine dinucleotide + Diphosphate | cytosol | - | WP_079446043.1 | -
Molybdenum cofactor synthase | 2 H+ + Molybdate + Adenylated molybdopterin => AMP + Cu2+ + H2O + Molybdenum cofactor | cytosol | - | WP_079447051.1 | -
3,4-Dihydroxy-2-butanone-4-phosphate synthase | D-Ribulose 5-phosphate => 3,4-dihydroxy-2-butanone 4-phosphate + Formate + H+ | cytosol | 4.1.99.12 | WP_079445791.1 | -
Riboflavin synthase | 4-(1-D-Ribitylamino)-5-aminouracil + 3,4-dihydroxy-2-butanone 4-phosphate => 6,7-Dimethyl-8-(1-D-ribityl)lumazine + 2 H2O + Phosphate | cytosol | 2.5.1.78 | WP_079446854.1 or (WP_079446854.1 and WP_079446855.1) | -
Riboflavin synthase | 2 6,7-Dimethyl-8-(1-D-ribityl)lumazine => 4-(1-D-Ribitylamino)-5-aminouracil + Riboflavin | cytosol | 2.5.1.9 | WP_079446854.1 or WP_079446855.1 or (WP_079446854.1 and WP_079446855.1) | -
Riboflavin kinase | ATP + Riboflavin => ADP + FMN + H+ | cytosol | 2.7.1.26 | WP_079445710.1 or WP_079447565.1 | -
FMN adenylyltransferase | ATP + FMN + H+ => FAD + Diphosphate | cytosol | 2.7.7.2 | WP_079447565.1 | -
FMN reductase | FMN + H+ + NADH => Reduced FMN + NAD+ | cytosol | 1.5.1.42 | WP_079446983.1 or WP_079447987.1 | -
FMN reductase | FMN + H+ + NADPH => Reduced FMN + NADP+ | cytosol | 1.5.1.39 | WP_079446983.1 | -
1,4-dihydroxy-2-napthoyl-CoA synthase | H+ + O-Succinylbenzoyl-CoA => 1,4-dihydroxy-2-napthoyl-CoA + H2O | cytosol | - | - | -
1,4-dihydroxy-2-napthoyl-CoA thioesterase | 1,4-dihydroxy-2-napthoyl-CoA + H2O => CoA + 1,4-Dihydroxy-2-naphthoate + H+ | cytosol | - | WP_079448000.1 | -
Erythrose 4-phosphate dehydrogenase | D-Erythrose 4-phosphate + H2O + NAD+ <=> 4-Phospho-D-erythronate + 2 H+ + NADH | cytosol | 1.2.1.72 | WP_079448014.1 | -
Erythronate 4-phosphate (4per) dehydrogenase | 4-Phospho-D-erythronate + NAD+ <=> H+ + NADH + 2-Oxo-3-hydroxy-4-phosphobutanoate | cytosol | 1.1.1.290 | WP_079445893.1 | -
O-Phospho-4-hydroxy-L-threonine:2-oxoglutarate aminotransferase | L-Glutamate + 2-Oxo-3-hydroxy-4-phosphobutanoate <=> 2-Oxoglutarate + O-Phospho-4-hydroxy-L-threonine | cytosol | 2.6.1.52 | - | -
4-Hydroxy-L-threonine synthase | H2O + O-Phospho-4-hydroxy-L-threonine => 4-Hydroxy-L-threonine + Phosphate | cytosol | 4.2.3.1 | WP_087881088.1 | -
4-Hydroxy-L-threonine kinase | 4-Hydroxy-L-threonine + ATP => ADP + H+ + O-Phospho-4-hydroxy-L-threonine | cytosol | 2.7.1 | - | -
GDP diphosphokinase | ATP + GDP => AMP + H+ + Guanosine 3',5'-bis(diphosphate) | cytosol | 2.7.6.5 | WP_079446759.1 | -
Guanosine-3',5'-bis(diphosphate) 3'-diphosphatase | H2O + Guanosine 3',5'-bis(diphosphate) => GDP + Diphosphate | cytosol | 3.1.7.2 | WP_079446759.1 | -
Gamma-glutamylcysteine synthetase | ATP + L-Cysteine + L-Glutamate => ADP + Gamma-L-Glutamyl-L-cysteine + H+ + Phosphate | cytosol | 6.3.2.2 | - | -
Glutathione synthetase | ATP + Gamma-L-Glutamyl-L-cysteine + Glycine => ADP + Reduced glutathione + H+ + Phosphate | cytosol | 6.3.2.3 | WP_079445204.1 | -
Formaldehyde glutathione ligase (spontaneous) | Formaldehyde + Reduced glutathione <=> Hydroxymethylglutathione | cytosol | 4.4.1.22 | none (spontaneous) | -
Formaldehyde dehydrogenase | Hydroxymethylglutathione + NAD+ <=> S-Formylglutathione + H+ + NADH | cytosol | 1.1.1, 1.1.1.284 | WP_079446866.1 | -
S-Formylglutathione hydralase | S-Formylglutathione + H2O => Formate + Reduced glutathione + H+ | cytosol | 3.1.2.12 | - | -
Glutathione oxidoreductase | Oxidized glutathione + H+ + NADPH <=> 2 Reduced glutathione + NADP+ | cytosol | 1.8.1.7 | WP_079446268.1 | -
Glutathione hydralase (periplasmic) | Reduced glutathione + H2O => Cys-Gly + L-Glutamate | periplasm | 3.4.19, 3.4.19.13 | WP_079445244.1 | -
GTP cyclohydrolase I | GTP + H2O => 2-Amino-4-hydroxy-6-(erythro-1,2,3-trihydroxypropyl)dihydropteridine triphosphate + Formate + H+ | cytosol | 3.5.4.16 | WP_079446462.1 or WP_079446988.1 | -
Dihydroneopterin triphosphate pyrophosphatase | 2-Amino-4-hydroxy-6-(erythro-1,2,3-trihydroxypropyl)dihydropteridine triphosphate + H2O => Dihydroneopterin monophosphate + H+ + Diphosphate | cytosol | 3.6.1.67 | WP_079445456.1 or WP_079445567.1 or WP_079446801.1 | -
Dihydroneopterin monophosphate dephosphorylase | Dihydroneopterin monophosphate + H2O => Dihydroneopterin + Phosphate | cytosol | 3.6.1.- | WP_079445567.1 or WP_079446801.1 | -
Dihydroneopterin aldolase reversible | Dihydroneopterin <=> 6-hydroxymethyl dihydropterin + Glycolaldehyde | cytosol | 4.1.2.25 | WP_079447273.1 | -
6-hydroxymethyl-dihydropterin pyrophosphokinase | 6-hydroxymethyl dihydropterin + ATP => 6-hydroxymethyl-dihydropterin pyrophosphate + AMP + H+ | cytosol | 2.7.6.3 | WP_079447274.1 | -
GTP cyclohydrolase II (25drapp) | GTP + 3 H2O => 2,5-Diamino-6-(ribosylamino)-4-(3H)-pyrimidinone 5'-phosphate + Formate + 2 H+ + Diphosphate | cytosol | 3.5.4.25 | WP_079445791.1 | -
Diaminohydroxyphosphoribosylaminopryrimidine deaminase (25drapp) | 2,5-Diamino-6-(ribosylamino)-4-(3H)-pyrimidinone 5'-phosphate + H+ + H2O => 5-Amino-6-(5'-phosphoribosylamino)uracil + Ammonium | cytosol | 3.5.4.26 | WP_079446856.1 | -
5-amino-6-(5-phosphoribosylamino)uracil reductase | 5-Amino-6-(5'-phosphoribosylamino)uracil + H+ + NADPH => 5-Amino-6-(5'-phosphoribitylamino)uracil + NADP+ | cytosol | 1.1.1.193 | WP_079446856.1 | -
Pyrimidine phosphatase | 5-Amino-6-(5'-phosphoribitylamino)uracil + H2O => 4-(1-D-Ribitylamino)-5-aminouracil + Phosphate | cytosol | 3.1.3.- | - | -
GTP diphosphokinase | ATP + GTP => AMP + Guanosine 3'-diphosphate 5'-triphosphate + H+ | cytosol | 2.7.6.5 | WP_079446759.1 | -
Guanosine 3'-diphosphate 5'-triphosphate 3'-diphosphatase | Guanosine 3'-diphosphate 5'-triphosphate + H2O => GTP + Diphosphate | cytosol | 3.1.7.2 | WP_079446759.1 | -
Hydroxymethylpyrimidine kinase (ATP) | 4-Amino-5-hydroxymethyl-2-methylpyrimidine + ATP => 4-Amino-2-methyl-5-phosphomethylpyrimidine + ADP + H+ | cytosol | 2.7.1.49 | WP_079446134.1 | -
Lipoyl(octanoyl) transferase | H+ + Octanoyl-ACP (n-C8:0ACP) => Acyl carrier protein + Octanoate (protein bound) | cytosol | - | WP_079446862.1 | -
Lipoate synthase | [4Fe-4S] iron-sulfur cluster + 2 S-Adenosyl-L-methionine + H+ + NAD+ + Octanoate (protein bound) => [2Fe-2S] iron-sulfur cluster + 2 5'-Deoxyadenosine + 2 Fe2+ + Lipoate (protein bound) + 2 L-Methionine + NADH | cytosol | - | WP_079446419.1 | -
Biotin synthase | [2Fe-2S] iron-sulfur cluster + S-Adenosyl-L-methionine + Dethiobiotin => [2Fe-1S] desulfurated iron-sulfur cluster + Biotin + 5'-Deoxyadenosine + H+ + L-Methionine | cytosol | - | WP_079445318.1 | -
SUF [2Fe-2S] regeneration | [2Fe-1S] desulfurated iron-sulfur cluster + ATP + H2O + SufBCD scaffold complex + SufSE with bound sulfur => ADP + 5 H+ + Phosphate + SufBCD with bound [2Fe-2S] cluster + SufSE sulfur acceptor complex | cytosol | - | WP_079446804.1 and WP_079446805.1 and WP_079447019.1 and WP_079447020.1 and WP_079447262.1 | -
SUF [2Fe-2S] Synthesis II | ATP + FADH2 + 2 Fe2+ + H2O + SufBCD with bound [2Fe-2S] cluster + 2 SufSE with bound sulfur => ADP + FAD + 7 H+ + Phosphate + SufBCD with two bound [2Fe-2S] clusters + 2 SufSE sulfur acceptor complex | cytosol | - | - | -
SUF [4Fe-4S] Reduction | FADH2 + 2 H+ + SufBCD with two bound [2Fe-2S] clusters => FAD + SufBCD with bound [4Fe-4S] cluster | cytosol | - | WP_079446805.1 and WP_079447019.1 and WP_079447020.1 | -
SUF [4Fe-4S] Transfer | 4 H+ + SufBCD with bound [4Fe-4S] cluster => [4Fe-4S] iron-sulfur cluster + SufBCD scaffold complex | cytosol | - | WP_079446805.1 and WP_079446972.1 and WP_079447019.1 and WP_079447020.1 | -
SUF Cysteine desulfuration | L-Cysteine + SufSE sulfur acceptor complex => L-Alanine + SufSE with bound sulfur | cytosol | - | WP_079446804.1 and WP_079447262.1 | -
SUF [2Fe-2S] Transfer | 4 H+ + SufBCD with bound [2Fe-2S] cluster => [2Fe-2S] iron-sulfur cluster + SufBCD scaffold complex | cytosol | - | WP_079446805.1 and WP_079446972.1 and WP_079447019.1 and WP_079447020.1 | -
Ferrochelatase | Fe2+ + Protoporphyrin => 2 H+ + Protoheme | cytosol | 4.99.1.1 | WP_079447759.1 | -
Sirohydrochlorin ferrochelatase | Fe2+ + Sirohydrochlorin => 3 H+ + Siroheme | cytosol | 4.99.1.4 | WP_079448032.1 | -
3-methyl-2-oxobutanoate hydroxymethyltransferase | 3-Methyl-2-oxobutanoate + H2O + 5,10-Methylenetetrahydrofolate => 2-Dehydropantoate + 5,6,7,8-Tetrahydrofolate | cytosol | 2.1.2.11 | WP_079447108.1 | -
2-dehydropantoate 2-reductase | 2-Dehydropantoate + H+ + NADPH => NADP+ + (R)-Pantoate | cytosol | 1.1.1.169 | WP_079445242.1 | -
NAD diphosphatase | H2O + NAD+ => AMP + 2 H+ + NMN | cytosol | 3.6.1.9 | WP_079446117.1 | -
NMN nucleosidase | H2O + NMN => H+ + Nicotinamide + Alpha-D-Ribose 5-phosphate | cytosol | 3.2.2.14 | - | -
Nicotinamidase | H2O + Nicotinamide => Nicotinate + Ammonium | cytosol | 3.5.1.19 | WP_079448296.1 | -
NAD kinase | ATP + NAD+ => ADP + H+ + NADP+ | cytosol | 2.7.1.23 | WP_079446467.1 | -
NAD synthase (nh3) | ATP + Deamino-NAD+ + Ammonium => AMP + H+ + NAD+ + Diphosphate | cytosol | 6.3.1.5 | WP_079446270.1 | -
Nmn hydrolysis | H2O + NMN => Phosphate + N Ribosylnicotinamide C11H15N2O5 | extracellular space | 3.1.3.5 | WP_079447627.1 | -
Ribosylnicotinamide kinase | ATP + N Ribosylnicotinamide C11H15N2O5 => ADP + H+ + NMN | cytosol | 2.7.1.22 | WP_079447426.1 | -
Coproporphyrinogen oxidase (O2 required) | Coproporphyrinogen III + 2 H+ + O2 => 2 CO2 + 2 H2O + Protoporphyrinogen IX | cytosol | 1.3.3.3 | WP_087881190.1 | -
Protoporphyrinogen oxidase (aerobic) | 1.5 O2 + Protoporphyrinogen IX => 3 H2O + Protoporphyrin | cytosol | 1.3.3.4 | WP_079445165.1 or WP_079447549.1 | -
Glutamate-1-semialdehyde aminotransferase | L-Glutamate 1-semialdehyde <=> 5-Amino-4-oxopentanoate | cytosol | 5.4.3.8 | WP_079447351.1 | -
Porphobilinogen synthase | 2 5-Amino-4-oxopentanoate => H+ + 2 H2O + Porphobilinogen | cytosol | 4.2.1.24 | WP_079446756.1 | -
Hydroxymethylbilane synthase | H2O + 4 Porphobilinogen => Hydroxymethylbilane + 4 Ammonium | cytosol | 4.3.1.8 | - | -
Uroporphyrinogen-III synthase | Hydroxymethylbilane => H2O + Uroporphyrinogen III | cytosol | 4.2.1.75 | WP_079447665.1 | -
Uroporphyrinogen methyltransferase | 2 S-Adenosyl-L-methionine + Uroporphyrinogen III => 2 S-Adenosyl-L-homocysteine + Dihydrosirohydrochlorin + H+ | cytosol | 2.1.1.107 | WP_079448032.1 | -
Sirohydrochlorin dehydrogenase (NAD) | Dihydrosirohydrochlorin + NAD+ => H+ + NADH + Sirohydrochlorin | cytosol | 1.3.1.76 | WP_079448032.1 | -
Uroporphyrinogen decarboxylase (uroporphyrinogen III) | 4 H+ + Uroporphyrinogen III => 4 CO2 + Coproporphyrinogen III | cytosol | 4.1.1.37 | WP_079446044.1 | -
Glutamyl-tRNA reductase | L-Glutamyl-tRNA(Glu) + H+ + NADPH => L-Glutamate 1-semialdehyde + NADP+ + TRNA (Glu) | cytosol | 1.2.1.70 | - | -
Glutamyl-tRNA synthetase | ATP + L-Glutamate + TRNA (Glu) => AMP + L-Glutamyl-tRNA(Glu) + Diphosphate | cytosol | 6.1.1.24 | WP_079446644.1 or WP_079447877.1 | -

Subsystem: Cofactor and Prosthetic Group Biosynthesis